Glutamine biosynthesis in Limnoglobus roseus PX52

Genome GCF_008254045.1 (Planctomycetota); 6 of 6 orthologous groups present.

- GdhA, Glutamate dehydrogenase (COG0334; EC 1.4.1.2;EC 1.4.1.4): PX52LOC_RS12940 (WP_218575345.1, 423 aa)
  L-glutamate + NAD(+) + H2O = 2-oxoglutarate + NH4(+) + NADH + H(+); L-glutamate + NADP(+) + H2O = 2-oxoglutarate + NH4(+) + NADPH + H(+)
- GlnA, Glutamine synthetase (COG0174; EC 6.3.1.2): PX52LOC_RS00435 (WP_149108219.1, 470 aa)
  L-glutamate + NH4(+) + ATP = L-glutamine + ADP + phosphate + H(+)
- GltB1, Glutamate synthase domain 1 (COG0067; EC 1.4.1.13): PX52LOC_RS19925 (WP_149111744.1, 1569 aa), PX52LOC_RS36380 (WP_246173573.1, 1514 aa)
  2 L-glutamate + NADP(+) = L-glutamine + 2-oxoglutarate + NADPH + H(+)
- GltB2, Glutamate synthase domain 2 (COG0069; EC 1.4.1.13): PX52LOC_RS19925 (WP_149111744.1, 1569 aa), PX52LOC_RS36380 (WP_246173573.1, 1514 aa)
  2 L-glutamate + NADP(+) = L-glutamine + 2-oxoglutarate + NADPH + H(+)
- GltB3, Glutamate synthase domain 3 (COG0070; EC 1.4.1.13): PX52LOC_RS19925 (WP_149111744.1, 1569 aa), PX52LOC_RS36380 (WP_246173573.1, 1514 aa)
  2 L-glutamate + NADP(+) = L-glutamine + 2-oxoglutarate + NADPH + H(+)
- GltD, NADPH-dependent glutamate synthase small chain (COG0493; EC 1.4.1.13): PX52LOC_RS36385 (WP_149114687.1, 490 aa)
  2 L-glutamate + NADP(+) = L-glutamine + 2-oxoglutarate + NADPH + H(+)
